L-arginine biosynthesis in Rhodobacter ferrooxidans

Class: Amino-acid biosynthesis. Proteins placed by automatic annotation (unreviewed entries).

Sub-pathway: N(2)-acetyl-L-ornithine from L-glutamate
Step 1 of 4: amino-acid N-acetyltransferase (EC 2.3.1.1); glutamate N-acetyltransferase (EC 2.3.1.35). Genes: argJ (Rsw2DRAFT_2171, C8S2A2)
  L-glutamate + acetyl-CoA = N-acetyl-L-glutamate + CoA + H(+) [RHEA:24292]
  N(2)-acetyl-L-ornithine + L-glutamate = N-acetyl-L-glutamate + L-ornithine [RHEA:15349]
Step 2 of 4: acetylglutamate kinase (EC 2.7.2.8). Genes: argB (Rsw2DRAFT_3103, C8S4X5)
  N-acetyl-L-glutamate + ATP = N-acetyl-L-glutamyl 5-phosphate + ADP [RHEA:14629]
Step 3 of 4: N-acetyl-gamma-glutamyl-phosphate reductase (EC 1.2.1.38). Genes: argC (Rsw2DRAFT_1237, C8RZK9)
  N-acetyl-L-glutamate 5-semialdehyde + phosphate + NADP(+) = N-acetyl-L-glutamyl 5-phosphate + NADPH + H(+) [RHEA:21588]
Step 4 of 4: acetylornithine transaminase (EC 2.6.1.11). Genes: argD (Rsw2DRAFT_1299, C8RZS1)
  N(2)-acetyl-L-ornithine + 2-oxoglutarate = N-acetyl-L-glutamate 5-semialdehyde + L-glutamate [RHEA:18049]

Sub-pathway: carbamoyl phosphate from bicarbonate
Step 1 of 1: carbamoyl-phosphate synthase (glutamine-hydrolyzing) (EC 6.3.5.5). Genes: carA (Rsw2DRAFT_1530, C8S0F2)
  hydrogencarbonate + L-glutamine + 2 ATP + H2O = carbamoyl phosphate + L-glutamate + 2 ADP + phosphate + 2 H(+) [RHEA:18633]
  L-glutamine + H2O = L-glutamate + NH4(+) [RHEA:15889]
Step 1 of 1: carbamoyl-phosphate synthase (glutamine-hydrolyzing) (EC 6.3.5.5); carbamoyl-phosphate synthase (ammonia) (EC 6.3.4.16). Genes: carB (Rsw2DRAFT_2522, C8S394)
  hydrogencarbonate + L-glutamine + 2 ATP + H2O = carbamoyl phosphate + L-glutamate + 2 ADP + phosphate + 2 H(+) [RHEA:18633]
  hydrogencarbonate + NH4(+) + 2 ATP = carbamoyl phosphate + 2 ADP + phosphate + 2 H(+) [RHEA:18029]

Sub-pathway: L-arginine from L-ornithine and carbamoyl phosphate
Step 2 of 3: argininosuccinate synthase (EC 6.3.4.5). Genes: argG (Rsw2DRAFT_2129, C8S260)
  L-citrulline + L-aspartate + ATP = 2-(N(omega)-L-arginino)succinate + AMP + diphosphate + H(+) [RHEA:10932]
Step 3 of 3: argininosuccinate lyase (EC 4.3.2.1). Genes: argH (Rsw2DRAFT_2213, C8S2D5)
  2-(N(omega)-L-arginino)succinate = fumarate + L-arginine [RHEA:24020]
